D-alanine biosynthesis in Bombiscardovia coagulans

Class: Amino-acid biosynthesis. Proteins placed by automatic annotation (unreviewed entries).

Sub-pathway: D-alanine from L-alanine
Step 1 of 1: alanine racemase (EC 5.1.1.1). Genes: BOCO_0675 (A0A261ETH5)
  L-alanine = D-alanine [RHEA:20249]
